Path2Models BMID000000141476: Glyoxylate and dicarboxylate metabolism
Organism: cyanobacterium UCYN-A
6 reactions and 9 genes.
The model assigns no subsystems; reactions are grouped by the KEGG pathway of their KEGG reaction, so a group may be only a fragment of its pathway. Arrows are two-way because the pipeline did not curate directions.

1. L-Glutamate:ammonia ligase (ADP-forming), EC 6.3.1.2
   H(+) + L-glutamine zwitterion + ADP + phosphate <=> NH4(+) + ATP + L-glutamate  (intracellular)
   Genes: UCYN_11890 or MetaCyc_GI71_1156_MONOMER

2. L-glutamate:ferredoxin oxidoreductase (transaminating), EC 1.4.7.1
   2 H(+) + 2 reduced ferredoxin + 2-oxoglutarate + L-glutamine zwitterion <=> 2 oxidized ferredoxin + 2 L-glutamate  (intracellular)
   Genes: UCYN_03690 or MetaCyc_GI71_351_MONOMER

3. glycine synthase, EC 1.4.4.2, 1.8.1.4, 2.1.2.10
   glycine + (6S)-5,6,7,8-tetrahydrofolate + NAD(+) <=> NADH(2-) + CO(2) + NH4(+) + (6R)-5,10-methylenetetrahydrofolate  (intracellular)
   Genes: UCYN_05950 or UCYN_11620 or MetaCyc_GI71_455_MONOMER

4. 5,10-Methylenetetrahydrofolate:glycine hydroxymethyltransferase, EC 2.1.2.1
   (6R)-5,10-methylenetetrahydrofolate + H2O + glycine <=> L-serine + (6S)-5,6,7,8-tetrahydrofolate  (intracellular)
   Genes: UCYN_00480 or UCYN_11620 or MetaCyc_GI71_42_MONOMER

5. L-Serine:glyoxylate aminotransferase, EC 2.6.1.45
   L-serine + glyoxylate <=> glycine + 3-hydroxypyruvate  (intracellular)
   Genes: UCYN_00480

6. 10-Formyltetrahydrofolate amidohydrolase, EC 3.5.1.10
   H2O + 10-formyltetrahydrofolate(2-) <=> H(+) + formate + (6S)-5,6,7,8-tetrahydrofolate  (intracellular)